MapMan bin: Multi-process regulation > Programmed Cell Death (PCD) system > CPR5-CKI signalling pathway
Species: Coffea canephora
Database: MapMan bin assignment (PLAZA 5.0)
Identifier: 27.2.9
Parent bin: Multi-process regulation > Programmed Cell Death (PCD) system
Child terms with annotated genes: Multi-process regulation > Programmed Cell Death (PCD) system > CPR5-CKI signalling pathway > regulatory nucleoporin (CPR5) (1); Multi-process regulation > Programmed Cell Death (PCD) system > CPR5-CKI signalling pathway > cyclin-dependent kinase inhibitor (SIM) (1)

Multi-process regulation > Programmed Cell Death (PCD) system > CPR5-CKI signalling pathway > regulatory nucleoporin (CPR5) (1):
Cc07_g16050

Multi-process regulation > Programmed Cell Death (PCD) system > CPR5-CKI signalling pathway > cyclin-dependent kinase inhibitor (SIM) (1):
Cc02_g10500
